# Amino sugar and nucleotide sugar metabolism - Auritidibacter ignavus
KEGG pathway aig00520
Organism: Auritidibacter ignavus (Prokaryotes > Bacteria > Actinomycetota > Auritidibacter)
Derived from the reference map by orthology, which does not show that the pathway is active here.
Only part of this genome's gene assignments is listed here.
Class: Metabolism > Glycan biosynthesis and metabolism

UDP-MurNAc biosynthesis, Fru-6P => UDP-MurNAc (module M00995, complete in this genome)
1) D-Fructose 6-phosphate => D-Glucosamine 6-phosphate. L-Glutamine + D-Fructose 6-phosphate <=> L-Glutamate + D-Glucosamine 6-phosphate (R00768, EC 2.6.1.16). Catalysed by glutamine---fructose-6-phosphate transaminase (isomerizing): glmS (QDX25_12485).
2) D-Glucosamine 6-phosphate <=> alpha-D-Glucosamine 1-phosphate. alpha-D-Glucosamine 1-phosphate <=> D-Glucosamine 6-phosphate (R02060, EC 5.4.2.10). Catalysed by phosphoglucosamine mutase: glmM (QDX25_12460).
3) alpha-D-Glucosamine 1-phosphate => N-Acetyl-alpha-D-glucosamine 1-phosphate. Acetyl-CoA + alpha-D-Glucosamine 1-phosphate <=> CoA + N-Acetyl-alpha-D-glucosamine 1-phosphate (R05332, EC 2.3.1.157). Catalysed by bifunctional UDP-N-acetylglucosamine pyrophosphorylase / glucosamine-1-phosphate N-acetyltransferase: glmU (QDX25_05685).
4) N-Acetyl-alpha-D-glucosamine 1-phosphate => UDP-N-acetyl-alpha-D-glucosamine. UTP + N-Acetyl-alpha-D-glucosamine 1-phosphate <=> Diphosphate + UDP-N-acetyl-alpha-D-glucosamine (R00416, EC 2.7.7.23). Catalysed by bifunctional UDP-N-acetylglucosamine pyrophosphorylase / glucosamine-1-phosphate N-acetyltransferase: glmU.
5) UDP-N-acetyl-alpha-D-glucosamine => UDP-N-acetyl-3-(1-carboxyvinyl)-D-glucosamine. Phosphoenolpyruvate + UDP-N-acetyl-alpha-D-glucosamine <=> UDP-N-acetyl-3-(1-carboxyvinyl)-D-glucosamine + Orthophosphate (R00660, EC 2.5.1.7). Catalysed by UDP-N-acetylglucosamine 1-carboxyvinyltransferase: murA (QDX25_01315).
6) UDP-N-acetyl-3-(1-carboxyvinyl)-D-glucosamine => UDP-N-acetylmuramate. UDP-N-acetylmuramate + NAD+ <=> UDP-N-acetyl-3-(1-carboxyvinyl)-D-glucosamine + NADH + H+ (R03191, EC 1.3.1.98). Catalysed by UDP-N-acetylmuramate dehydrogenase: QDX25_12125. Alternatively: UDP-N-acetylmuramate + NADP+ <=> UDP-N-acetyl-3-(1-carboxyvinyl)-D-glucosamine + NADPH + H+ (R03192, EC 1.3.1.98). Catalysed by UDP-N-acetylmuramate dehydrogenase: QDX25_12125.

GDP-Man biosynthesis, Fru-6P => GDP-Man (module M01000, complete in this genome)
1) D-Fructose 6-phosphate <=> D-Mannose 6-phosphate. D-Mannose 6-phosphate <=> D-Fructose 6-phosphate (R00772, EC 5.3.1.8). Catalysed by mannose-6-phosphate isomerase: manA (QDX25_06150).
2) D-Mannose 6-phosphate <=> D-Mannose 1-phosphate (R01818, EC 5.4.2.8). Catalysed by phosphomannomutase: QDX25_05575, QDX25_07130.
3) D-Mannose 1-phosphate <=> GDP-mannose. GTP + D-Mannose 1-phosphate <=> Diphosphate + GDP-mannose (R00885, EC 2.7.7.13). Catalysed by mannose-1-phosphate guanylyltransferase: QDX25_06320.

UDP-Glc biosynthesis, Glc => UDP-Glc (module M00549, partly present)
1) alpha-D-Glucose => alpha-D-Glucose 6-phosphate. Polyphosphate + alpha-D-Glucose <=> Polyphosphate + alpha-D-Glucose 6-phosphate (R02189, EC 2.7.1.63). Catalysed by polyphosphate glucokinase: QDX25_04060.
2) alpha-D-Glucose 6-phosphate <=> D-Glucose 1-phosphate. Reaction R00959.
3) D-Glucose 1-phosphate <=> UDP-glucose. UTP + D-Glucose 1-phosphate <=> Diphosphate + UDP-glucose (R00289, EC 2.7.7.9). Catalysed by UTP--glucose-1-phosphate uridylyltransferase: QDX25_08505.

Further reactions
* UDP-glucose => UDP-glucuronate. UDP-glucose + H2O + 2 NAD+ <=> UDP-glucuronate + 2 NADH + 2 H+ (R00286, EC 1.1.1.22). Catalysed by UDPglucose 6-dehydrogenase: QDX25_08510.
* UDP-glucose <=> UDP-alpha-D-galactose (R00291, EC 5.1.3.2). Catalysed by UDP-glucose 4-epimerase: galE (QDX25_01415).
* UDP-N-acetyl-alpha-D-glucosamine <=> UDP-N-acetyl-D-mannosamine (R00420, EC 5.1.3.14). Catalysed by UDP-N-acetylglucosamine 2-epimerase (non-hydrolysing): wecB (QDX25_01445).
* N-Acetyl-D-glucosamine 6-phosphate => D-Glucosamine 6-phosphate. N-Acetyl-D-glucosamine 6-phosphate + H2O <=> D-Glucosamine 6-phosphate + Acetate (R02059, EC 3.5.1.25). Catalysed by N-acetylglucosamine-6-phosphate deacetylase: QDX25_01025.
* alpha-D-Glucose 6-phosphate <=> beta-D-Fructose 6-phosphate (R02740, EC 5.3.1.9). Catalysed by glucose-6-phosphate isomerase: QDX25_02640.
* alpha-D-Glucose 6-phosphate <=> D-Fructose 6-phosphate (R13199, EC 5.3.1.9). Catalysed by glucose-6-phosphate isomerase: QDX25_02640.
* D-Glucose 1-phosphate <=> ADP-glucose. ATP + D-Glucose 1-phosphate <=> Diphosphate + ADP-glucose (R00948, EC 2.7.7.27). Catalysed by glucose-1-phosphate adenylyltransferase: glgC (QDX25_02810).
* D-Fructose => D-Fructose 6-phosphate. ATP + D-Fructose <=> ADP + D-Fructose 6-phosphate (R00760, EC 2.7.1.4). Catalysed by fructokinase: QDX25_08890.

Modules complete in this genome
* UDP-GlcNAc biosynthesis, prokaryotes, Fru-6P => UDP-GlcNAc (M00909)
* UDP-MurNAc biosynthesis, Fru-6P => UDP-MurNAc (M00995)
* GDP-Man biosynthesis, Fru-6P => GDP-Man (M01000)
